Organism: Streptomyces ferrugineus. Proteins placed by automatic annotation (unreviewed entries).

Other members. Genes: IM697_33855 (A0A7M2SG97)

Pathway: L-ascorbate biosynthesis (cofactor biosynthesis) in Streptomyces ferrugineus.
